Phosphate and sulfur in Celeribacter indicus P73
Subsystem of EMBL GEMs Celeribacter indicus P73, a genome-scale metabolic model of Celeribacter indicus P73. It holds 7 reactions and 1 gene.
The model file names no subsystems; reactions are grouped by the subsystem or pathway that their identifiers have in BiGG, VMH, KEGG or MetaCyc, so a group may be only a fragment of its pathway.

1. FMN dependent monooxygenase  ethanesulfonate (FDMO1)
   O2 + Ethanesulfonate + Flavin mononucleotide reduced => Acetaldehyde + FMN + H+ + H2O + Sulfite  (cytosol)
   Genes: WP_043869523.1

2. FmnRD dependent monooxygenase  methanesulfonate (FDMO_1)
   Methanesulfonate + O2 + Flavin mononucleotide reduced => Formaldehyde + FMN + H+ + H2O + Sulfite  (cytosol)
   Genes: WP_043869523.1

3. FMN dependent monooxygenase  butanesulfonate (FDMO2_1)
   O2 + Butanesulfonate + Flavin mononucleotide reduced => Butanal + FMN + H+ + H2O + Sulfite  (cytosol)
   Genes: WP_043869523.1

4. FMN dependent monooxygenase  hexanesulfonate (FDMO3_1)
   O2 + Flavin mononucleotide reduced + Hexanesulfonate => FMN + H+ + H2O + Sulfite + Hexanal  (cytosol)
   Genes: WP_043869523.1

5. FMN dependent monooxygenase  taurine (FDMO4_1)
   O2 + Taurine + Flavin mononucleotide reduced => FMN + H+ + H2O + Sulfite + Aminoacetaldehyde  (cytosol)
   Genes: WP_043869523.1

6. FMN dependent monooxygenase  sulfoacetate (FDMO5_1)
   O2 + Flavin mononucleotide reduced + Sulfoacetate => FMN + Glyoxylate + H+ + H2O + Sulfite  (cytosol)
   Genes: WP_043869523.1

7. FMN dependent monooxygenase  isethionate (FDMO6_1)
   O2 + Flavin mononucleotide reduced + Isethionate => FMN + Glycolaldehyde + H+ + H2O + Sulfite  (cytosol)
   Genes: WP_043869523.1